One subsystem of EMBL GEMs Chryseobacterium koreense CCUG 49689, a genome-scale metabolic model of Chryseobacterium koreense CCUG 49689: 3 reactions and 2 genes.
The model file names no subsystems; reactions are grouped by the subsystem or pathway that their identifiers have in BiGG, VMH, KEGG or MetaCyc, so a group may be only a fragment of its pathway.

1. GLYCL 2, EC 2.1.2.10
   CO2 + 5,10-Methylenetetrahydrofolate + NADH + Ammonium => Glycine + NAD+ + 5,6,7,8-Tetrahydrofolate  (cytosol)
   Genes: WP_048498978.1

2. Carboxylic acid dissociation
   CO2 + H2O <=> Carbonic acid  (cytosol)
   Genes: WP_083993645.1

3. Nitrite Reductase (Ubiquinole-8, periplasm)
   3 Ubiquinol-8 [cytosol] + 2 H+ [periplasm] + Nitrite [periplasm] => 3 Ubiquinone-8 [cytosol] + 2 H2O [periplasm] + Ammonium [periplasm]

Genes: WP_048498978.1, WP_083993645.1

Subsystem: Nitrogen metabolism